Oxidative phosphorylation in Caligus clemensi

Class: Energy metabolism. Proteins placed by automatic annotation (unreviewed entries).

Member: cytochrome-c oxidase (EC 7.1.1.9). Genes: cox1 (E1B2Q7), COX1 (E7CSB7)
  4 Fe(II)-[cytochrome c] + O2 + 8 H(+)(in) = 4 Fe(III)-[cytochrome c] + 2 H2O + 4 H(+)(out) [RHEA:11436]
Other members. Genes: COX42 (C1C2R7)
